Organism: Pluralibacter gergoviae. Proteins placed by automatic annotation (unreviewed entries).

Member: galactokinase (EC 2.7.1.6). Genes: galK (ABW06_13915, A0A0J5L2P3)
  alpha-D-galactose + ATP = alpha-D-galactose 1-phosphate + ADP + H(+) [RHEA:13553]
Member: UDP-glucose--hexose-1-phosphate uridylyltransferase (EC 2.7.7.12). Genes: ABW06_13920 (A0A089R6L9)
  alpha-D-galactose 1-phosphate + UDP-alpha-D-glucose = alpha-D-glucose 1-phosphate + UDP-alpha-D-galactose [RHEA:13989]
Member: UDP-glucose 4-epimerase (EC 5.1.3.2). Genes: ABW06_13925 (A0A089PVF7)
  UDP-alpha-D-glucose = UDP-alpha-D-galactose [RHEA:22168]

Pathway: galactose metabolism (carbohydrate metabolism) in Pluralibacter gergoviae.
